Organism: Simiaoa sunii NSJ-8, genome GCF_014337175.1 (Clostridia); 6 of 46 orthologous groups of one pathway present.

- Cas2, CRISPR/Cas system-associated endoribonuclease Cas2 (COG1343): H9Q77_RS13280 (WP_249325852.1, 96 aa)
- Cas4, CRISPR/Cas system-associated exonuclease Cas4, RecB family (COG1468): H9Q77_RS13290 (WP_249325855.1, 221 aa)
- Cas1, CRISPR-Cas system-associated integrase Cas1 (COG1518): H9Q77_RS13285 (WP_249325853.1, 343 aa)
- Csa3, CRISPR-associated protein Csa3, CARF domain (COG3415): H9Q77_RS02820 (WP_006855777.1, 169 aa)
- Cas7, CRISPR-Cas system type I effector complex subunit Cas7,  RAMP superfamily (COG3649): H9Q77_RS13295 (WP_249325856.1, 303 aa)
- Cas8c, CRISPR-Cas system type I-C effector complex large subunit Cas8c (COG5941): H9Q77_RS13300 (WP_249325857.1, 578 aa)
Not found in this genome: Cas3 (COG1203), Csm5 (COG1332), Cmr4 (COG1336), Csm3 (COG1337), Cas10 (COG1353), Cmr1 (COG1367), Csm2 (COG1421), Csx1 (COG1517), Csm4 (COG1567), Cas6 (COG1583), Cmr6 (COG1604), Cas5 (COG1688), Cmr3 (COG1769), Cas7 (COG1857), Cas3 (COG2254), Cmr5 (COG3337), Cas9 (COG3513), Csm6 (COG4006), Cas4 (COG4343), Cas6a (COG5551), Cas10d (COG5930), Cas12a (COG5931), Cas3f (COG5932), Cas5f (COG5933), Cas6e (COG5934), Cas6f (COG5935), Cas7f (COG5936), Cas8a4 (COG5937), Cas8b1 (COG5938), Cas8b2 (COG5939), Cas8b3 (COG5940), Cas8e (COG5942), Cas8f (COG5943), Cas8g1 (COG5944), Csb1gr7 (COG5945), Csb5gr5 (COG5946), Csc1gr5 (COG5947), Csc2gr7 (COG5948), Cse2gr11 (COG5949), Csx10gr5 (COG5950)

Pathway or system: CRISPR-Cas system.
